A KEGG organism pathway
Organism: Kwoniella europaea (Eukaryotes > Fungi > Basidiomycetes > Tremellomycetes)
Genes are placed on KEGG's reference pathway by orthology. The organism may not use every step.

[Reactions]
* Formamide => Ammonia. Formamide + H2O <=> Formate + Ammonia (R00524, EC 3.5.1.49). Catalysed by formamidase: V865_005940 (91104741).
* alpha-Aminopropiononitrile => Alanine. alpha-Aminopropiononitrile + 2 H2O <=> Alanine + Ammonia (R03542, EC 3.5.5.1). Catalysed by nitrilase: V865_006675 (91105476).
* gamma-Amino-gamma-cyanobutanoate => Glutamate. gamma-Amino-gamma-cyanobutanoate + 2 H2O <=> Glutamate + Ammonia (R01887, EC 3.5.5.1). Catalysed by nitrilase: V865_006675.
* 3-Cyano-L-alanine => L-Aspartate. 3-Cyano-L-alanine + 2 H2O <=> L-Aspartate + Ammonia (R00486, EC 3.5.5.4). Catalysed by beta-cyano-L-alanine hydratase/nitrilase: V865_002784 (91101588).
* L-Asparagine => L-Aspartate. L-Asparagine + H2O <=> L-Aspartate + Ammonia (R00485, EC 3.5.1.1). Catalysed by L-asparaginase: V865_007822 (91106623).
* 3-Cyano-L-alanine => L-Asparagine. L-Asparagine <=> 3-Cyano-L-alanine + H2O (R01267, EC 3.5.5.4, 4.2.1.65). Catalysed by beta-cyano-L-alanine hydratase/nitrilase: V865_002784.
* 3-Cyano-L-alanine => gamma-Glutamyl-beta-cyanoalanine. 3-Cyano-L-alanine + L-Glutamate <=> gamma-Glutamyl-beta-cyanoalanine + H2O (R03970, EC 2.3.2.2). Catalysed by gamma-glutamyltranspeptidase / glutathione hydrolase: V865_001979 (91100783), V865_007508 (91106309); gamma-glutamyltranspeptidase / glutathione hydrolase / leukotriene-C4 hydrolase: V865_006066 (91104867).
* 3-Aminopropiononitrile => gamma-Glutamyl-beta-aminopropiononitrile. 3-Aminopropiononitrile + L-Glutamate <=> gamma-Glutamyl-beta-aminopropiononitrile + H2O (R03971, EC 2.3.2.2). Catalysed by gamma-glutamyltranspeptidase / glutathione hydrolase: V865_001979, V865_007508; gamma-glutamyltranspeptidase / glutathione hydrolase / leukotriene-C4 hydrolase: V865_006066.
* Dhurrin => (S)-4-Hydroxymandelonitrile. Dhurrin + H2O <=> (S)-4-Hydroxymandelonitrile + beta-D-Glucose (R10035, EC 3.2.1.21). Catalysed by beta-glucosidase: V865_002471 (91101275); beta-glucosidase: V865_000317 (91099121), V865_000505 (91099309), V865_002490 (91101294), V865_006814 (91105615), V865_007590 (91106391).
* Glycine <=> L-Serine. 5,10-Methylenetetrahydrofolate + Glycine + H2O <=> Tetrahydrofolate + L-Serine (R00945, EC 2.1.2.1). Catalysed by glycine hydroxymethyltransferase: V865_005798 (91104599).
* Prunasin => Mandelonitrile. Prunasin + H2O <=> Mandelonitrile + D-Glucose (R02558, EC 3.2.1.21). Catalysed by beta-glucosidase: V865_002471; beta-glucosidase: V865_000317, V865_000505, V865_002490, V865_006814, V865_007590.
* Amygdalin => Prunasin. Prunasin + D-Glucose <=> Amygdalin + H2O (R02985, EC 3.2.1.21). Catalysed by beta-glucosidase: V865_002471; beta-glucosidase: V865_000317, V865_000505, V865_002490, V865_006814, V865_007590.
* Lotaustralin => (2R)-2-Hydroxy-2-methylbutanenitrile. Lotaustralin + H2O <=> (2R)-2-Hydroxy-2-methylbutanenitrile + beta-D-Glucose (R10039, EC 3.2.1.21). Catalysed by beta-glucosidase: V865_002471; beta-glucosidase: V865_000317, V865_000505, V865_002490, V865_006814, V865_007590.
* Linamarin => Acetone cyanohydrin. Linamarin + H2O <=> Acetone cyanohydrin + beta-D-Glucose (R10040, EC 3.2.1.21). Catalysed by beta-glucosidase: V865_002471; beta-glucosidase: V865_000317, V865_000505, V865_002490, V865_006814, V865_007590.

The pathway described above: Cyanoamino acid metabolism - Kwoniella europaea
KEGG pathway ker00460
Class: Metabolism > Metabolism of other amino acids
